Organism: Trichinella nativa. Proteins placed by automatic annotation (unreviewed entries).

Other members. Genes: T02_5438 (A0A0V1L1B2), T02_12122 (A0A0V1LAX0)

Pathway: glycogen metabolism (glycan biosynthesis) in Trichinella nativa.
